Pathway: Biotin metabolism - Enterobacter chengduensis
KEGG pathway echg00780
Organism: Enterobacter chengduensis (Prokaryotes > Bacteria > Enterobacteria > Enterobacter)
Projected from a reference pathway through KEGG orthologs, so not all of it need apply to this organism.
Class: Metabolism > Metabolism of cofactors and vitamins

Pimeloyl-ACP biosynthesis, BioC-BioH pathway, malonyl-ACP => pimeloyl-ACP (module M00572, complete in this genome)
(1) Malonyl-[acyl-carrier protein] => Malonyl-[acp] methyl ester. S-Adenosyl-L-methionine + Malonyl-[acyl-carrier protein] <=> S-Adenosyl-L-homocysteine + Malonyl-[acp] methyl ester (R09543, EC 2.1.1.197). Catalysed by malonyl-CoA O-methyltransferase: bioC (FY206_07920).
(2) Malonyl-[acp] methyl ester => 3-Ketoglutaryl-[acp] methyl ester. Malonyl-[acp] methyl ester + Malonyl-[acyl-carrier protein] <=> 3-Ketoglutaryl-[acp] methyl ester + CO2 + Acyl-carrier protein (R10115, EC 2.3.1.179, 2.3.1.41). Catalysed by 3-oxoacyl-[acyl-carrier-protein] synthase I: fabB (FY206_17360); 3-oxoacyl-[acyl-carrier-protein] synthase II: fabF (FY206_09940), FY206_15905.
(3) 3-Ketoglutaryl-[acp] methyl ester => 3-Hydroxyglutaryl-[acp] methyl ester. 3-Ketoglutaryl-[acp] methyl ester + NADPH + H+ <=> 3-Hydroxyglutaryl-[acp] methyl ester + NADP+ (R10116, EC 1.1.1.100). Catalysed by 3-oxoacyl-[acyl-carrier protein] reductase: FY206_07150, fabG (FY206_09930).
(4) 3-Hydroxyglutaryl-[acp] methyl ester => Enoylglutaryl-[acp] methyl ester. 3-Hydroxyglutaryl-[acp] methyl ester <=> Enoylglutaryl-[acp] methyl ester + H2O (R10117, EC 4.2.1.59). Catalysed by 3-hydroxyacyl-[acyl-carrier-protein] dehydratase: fabZ (FY206_04795).
(5) Enoylglutaryl-[acp] methyl ester => Glutaryl-[acp] methyl ester. Enoylglutaryl-[acp] methyl ester + NADPH + H+ <=> Glutaryl-[acp] methyl ester + NADP+ (R10118, EC 1.3.1.10). Catalysed by enoyl-[acyl-carrier protein] reductase I: fabI (FY206_13575).
(6) Glutaryl-[acp] methyl ester => 3-Ketopimeloyl-[acp] methyl ester. Glutaryl-[acp] methyl ester + Malonyl-[acyl-carrier protein] <=> 3-Ketopimeloyl-[acp] methyl ester + CO2 + Acyl-carrier protein (R10119, EC 2.3.1.179, 2.3.1.41). Catalysed by 3-oxoacyl-[acyl-carrier-protein] synthase I: fabB; 3-oxoacyl-[acyl-carrier-protein] synthase II: fabF, FY206_15905.
(7) 3-Ketopimeloyl-[acp] methyl ester => 3-Hydroxypimeloyl-[acp] methyl ester. 3-Ketopimeloyl-[acp] methyl ester + NADPH + H+ <=> 3-Hydroxypimeloyl-[acp] methyl ester + NADP+ (R10120, EC 1.1.1.100). Catalysed by 3-oxoacyl-[acyl-carrier protein] reductase: FY206_07150, fabG.
(8) 3-Hydroxypimeloyl-[acp] methyl ester => Enoylpimeloyl-[acp] methyl ester. 3-Hydroxypimeloyl-[acp] methyl ester <=> Enoylpimeloyl-[acp] methyl ester + H2O (R10121, EC 4.2.1.59). Catalysed by 3-hydroxyacyl-[acyl-carrier-protein] dehydratase: fabZ.
(9) Enoylpimeloyl-[acp] methyl ester => Pimeloyl-[acyl-carrier protein] methyl ester. Enoylpimeloyl-[acp] methyl ester + NADPH + H+ <=> Pimeloyl-[acyl-carrier protein] methyl ester + NADP+ (R10122, EC 1.3.1.10). Catalysed by enoyl-[acyl-carrier protein] reductase I: fabI.
(10) Pimeloyl-[acyl-carrier protein] methyl ester => Pimeloyl-[acyl-carrier protein]. Pimeloyl-[acyl-carrier protein] methyl ester + H2O <=> Pimeloyl-[acyl-carrier protein] + Methanol (R09725, EC 3.1.1.85). Catalysed by pimeloyl-[acyl-carrier protein] methyl ester esterase: bioH (FY206_22840).

Biotin biosynthesis, pimeloyl-ACP/CoA => biotin (module M00123, complete in this genome)
(1) Pimeloyl-[acyl-carrier protein] => 8-Amino-7-oxononanoate. Pimeloyl-[acyl-carrier protein] + L-Alanine <=> 8-Amino-7-oxononanoate + Acyl-carrier protein + CO2 (R10124, EC 2.3.1.47). Catalysed by 8-amino-7-oxononanoate synthase: bioF (FY206_07915).
(2) New starting compound: Pimeloyl-CoA => 8-Amino-7-oxononanoate. Pimeloyl-CoA + L-Alanine <=> 8-Amino-7-oxononanoate + CoA + CO2 (R03210, EC 2.3.1.47). Catalysed by 8-amino-7-oxononanoate synthase: bioF.
(3) 8-Amino-7-oxononanoate => 7,8-Diaminononanoate. S-Adenosyl-L-methionine + 8-Amino-7-oxononanoate <=> S-Adenosyl-4-methylthio-2-oxobutanoate + 7,8-Diaminononanoate (R03231, EC 2.6.1.62). Catalysed by adenosylmethionine---8-amino-7-oxononanoate aminotransferase: bioA (FY206_07905).
(4) 7,8-Diaminononanoate => Dethiobiotin. ATP + 7,8-Diaminononanoate + CO2 <=> ADP + Orthophosphate + Dethiobiotin (R03182, EC 6.3.3.3). Catalysed by dethiobiotin synthetase: bioD (FY206_07925), bioD (FY206_11440).
(5) Dethiobiotin => Biotin. Dethiobiotin + Sulfur donor + 2 S-Adenosyl-L-methionine + 2 e- + 2 H+ <=> Biotin + 2 L-Methionine + 2 5'-Deoxyadenosine (R01078, EC 2.8.1.6). Catalysed by biotin synthase: bioB (FY206_07910).

Further reactions
* 8-Amino-7-(carboxyamino)nonanoate => Dethiobiotin. 8-Amino-7-(carboxyamino)nonanoate + ATP <=> Dethiobiotin + ADP + Orthophosphate (R12934, EC 6.3.3.3). Catalysed by dethiobiotin synthetase: bioD.
* Biotin => Biotinyl-5'-AMP. ATP + Biotin <=> Diphosphate + Biotinyl-5'-AMP (R01074, EC 6.3.4.15). Catalysed by BirA family transcriptional regulator, biotin operon repressor / biotin---[acetyl-CoA-carboxylase] ligase: FY206_23350.
* Biotinyl-5'-AMP => Holo-[carboxylase]. Biotinyl-5'-AMP + Apo-[carboxylase] <=> AMP + Holo-[carboxylase] (R05145, EC 6.3.4.15). Catalysed by BirA family transcriptional regulator, biotin operon repressor / biotin---[acetyl-CoA-carboxylase] ligase: FY206_23350.
* Biotin sulfoxide => Biotin. Biotin sulfoxide + NADPH + H+ <=> Biotin + NADP+ + H2O (R10127, EC 1.-.-.-). Catalysed by biotin/methionine sulfoxide reductase: FY206_01025.

Modules complete in this genome
* Biotin biosynthesis, pimeloyl-ACP/CoA => biotin (M00123)
* Pimeloyl-ACP biosynthesis, BioC-BioH pathway, malonyl-ACP => pimeloyl-ACP (M00572)
